Organism: Hoylesella saccharolytica F0055. Proteins placed by automatic annotation (unreviewed entries).

Sub-pathway: alpha-ribazole from 5,6-dimethylbenzimidazole
Step 1 of 2: nicotinate-nucleotide--dimethylbenzimidazole phosphoribosyltransferase (EC 2.4.2.21). Genes: HMPREF9151_02230 (L1N1W6)
  5,6-dimethylbenzimidazole + nicotinate beta-D-ribonucleotide = alpha-ribazole 5'-phosphate + nicotinate + H(+) [RHEA:11196]

Pathway: alpha-ribazole biosynthesis (nucleoside biosynthesis) in Hoylesella saccharolytica F0055.
